Gene set: KEGG_COENZYME_F420_HYDROGENASE_BETA_SUBUNIT
Species: Populus trichocarpa
Database: PlantGSEA
Description: coenzyme F420 hydrogenase beta subunit

Genes (1):
Potri.010G062300
